Organism: Paenibacillus rhizophilus. Proteins placed by automatic annotation (unreviewed entries).

Sub-pathway: 2-hydroxy-3-oxobutyl phosphate from D-ribulose 5-phosphate
Step 1 of 1: 3,4-dihydroxy-2-butanone-4-phosphate synthase (EC 4.1.99.12); GTP cyclohydrolase II (EC 3.5.4.25). Genes: ribBA (EH198_00140, A0A3N9P9J5)
  D-ribulose 5-phosphate = (2S)-2-hydroxy-3-oxobutyl phosphate + formate + H(+) [RHEA:18457]
  GTP + 4 H2O = 2,5-diamino-6-hydroxy-4-(5-phosphoribosylamino)-pyrimidine + formate + 2 phosphate + 3 H(+) [RHEA:23704]

Sub-pathway: 5-amino-6-(D-ribitylamino)uracil from GTP
Step 1 of 4: GTP cyclohydrolase II (EC 3.5.4.25). Genes: EH198_02925 (A0A3N9PDM8)
  GTP + 4 H2O = 2,5-diamino-6-hydroxy-4-(5-phosphoribosylamino)-pyrimidine + formate + 2 phosphate + 3 H(+) [RHEA:23704]
Step 2 of 4: diaminohydroxyphosphoribosylaminopyrimidine deaminase (EC 3.5.4.26); 5-amino-6-(5-phosphoribosylamino)uracil reductase (EC 1.1.1.193). Genes: ribD (EH198_00130, A0A3N9PAL2)
  2,5-diamino-6-hydroxy-4-(5-phosphoribosylamino)-pyrimidine + H2O + H(+) = 5-amino-6-(5-phospho-D-ribosylamino)uracil + NH4(+) [RHEA:21868]
  5-amino-6-(5-phospho-D-ribitylamino)uracil + NADP(+) = 5-amino-6-(5-phospho-D-ribosylamino)uracil + NADPH + H(+) [RHEA:17845]

Sub-pathway: riboflavin from 2-hydroxy-3-oxobutyl phosphate and 5-amino-6-(D-ribitylamino)uracil
Step 1 of 2: 6,7-dimethyl-8-ribityllumazine synthase (EC 2.5.1.78). Genes: ribH (EH198_00145, A0A3N9Q2D4)
  (2S)-2-hydroxy-3-oxobutyl phosphate + 5-amino-6-(D-ribitylamino)uracil = 6,7-dimethyl-8-(1-D-ribityl)lumazine + phosphate + 2 H2O + H(+) [RHEA:26152]

Pathway: riboflavin biosynthesis (cofactor biosynthesis) in Paenibacillus rhizophilus.
